A KEGG organism pathway
Organism: Fructilactobacillus myrtifloralis (Prokaryotes > Bacteria > Bacilli > Fructilactobacillus)
Derived from the reference map by orthology, which does not show that the pathway is active here.
Only part of this genome's gene assignments is listed here.

Reactions:
  Pyruvate + L-Aspartate 4-semialdehyde => (2S,4S)-4-Hydroxy-2,3,4,5-tetrahydrodipicolinate. L-Aspartate 4-semialdehyde + Pyruvate <=> (2S,4S)-4-Hydroxy-2,3,4,5-tetrahydrodipicolinate + H2O (R10147, EC 4.3.3.7). Catalysed by 4-hydroxy-tetrahydrodipicolinate synthase: dapA (M3M35_05090).
  (2S,4S)-4-Hydroxy-2,3,4,5-tetrahydrodipicolinate => 2,3,4,5-Tetrahydrodipicolinate. 2,3,4,5-Tetrahydrodipicolinate + NAD+ + H2O <=> (2S,4S)-4-Hydroxy-2,3,4,5-tetrahydrodipicolinate + NADH + H+ (R04198, EC 1.17.1.8). Catalysed by 4-hydroxy-tetrahydrodipicolinate reductase: dapB (M3M35_05095).
  (2S,4S)-4-Hydroxy-2,3,4,5-tetrahydrodipicolinate => 2,3,4,5-Tetrahydrodipicolinate. 2,3,4,5-Tetrahydrodipicolinate + NADP+ + H2O <=> (2S,4S)-4-Hydroxy-2,3,4,5-tetrahydrodipicolinate + NADPH + H+ (R04199, EC 1.17.1.8). Catalysed by 4-hydroxy-tetrahydrodipicolinate reductase: dapB.

The pathway described above: Monobactam biosynthesis - Fructilactobacillus myrtifloralis
KEGG pathway fmt00261
Class: Metabolism > Biosynthesis of other secondary metabolites

Monobactams are beta-lactam antibiotics containing a monocyclic beta-lactam nucleus, which is structurally different from penicillin and cephalosporin core structures with another fused ring. This diagram shows biosynthesis of nocardicin A, a naturally occurring monobactam, via the pentapeptide formed by condensation of L-4-hydroxyphenylglycine (L-pHPG), L-arginine and L-serine. Other naturally occurring monobactams are also shown but the biosynthetic pathway is not yet fully characterized. Sulfazecin and other 3-aminomonobactamic acid derivatives are derived from serine or threonine, and tabtoxinine-beta-lactam is a phytotoxin. Aztreonam, a synthetic monobactam originally isolated as SQ 26,180 from Chromobacterium violaceum, is the first clinically used monobactam.
